Organism: Homo sapiens
Evidence: text mining, prediction, high-throughput screens or automatic expansion of pathway diagrams; not curated as such by hand

Text-mined or predicted regulation:
- Transcription factors without a cited paper, each regulates transcription of [this gene product]: CEBPA, HNF4A, TAL1 [PAZAR, DoRothEA confidence D]

Target: NLGN4Y
Identifier: Q8NFZ3
Protein name: Neuroligin-4, Y-linked